Organism: Trinickia symbiotica. Proteins placed by automatic annotation (unreviewed entries).

Member: enoyl-[acyl-carrier-protein] reductase (NADH) (EC 1.3.1.9). Genes: C0Z20_19365 (A0A2N7X0L2)
  a 2,3-saturated acyl-[ACP] + NAD(+) = a (2E)-enoyl-[ACP] + NADH + H(+) [RHEA:10240]
Member: beta-ketoacyl-[acyl-carrier-protein] synthase III (EC 2.3.1.180). Genes: fabH (C0Z20_17330, A0A2N7X1K8)
  malonyl-[ACP] + acetyl-CoA + H(+) = 3-oxobutanoyl-[ACP] + CO2 + CoA [RHEA:12080]
Member: 3-oxoacyl-[acyl-carrier-protein] reductase (EC 1.1.1.100). Genes: fabG (C0Z20_17320, A0A2N7X1N4)
  a (3R)-hydroxyacyl-[ACP] + NADP(+) = a 3-oxoacyl-[ACP] + NADPH + H(+) [RHEA:17397]
Member: beta-ketoacyl-[acyl-carrier-protein] synthase I (EC 2.3.1.41); beta-ketoacyl-[acyl-carrier-protein] synthase II (EC 2.3.1.179). Genes: fabF (C0Z20_17310, A0A2N7X1Z7)
  a fatty acyl-[ACP] + malonyl-[ACP] + H(+) = a 3-oxoacyl-[ACP] + holo-[ACP] + CO2 [RHEA:22836]
  (9Z)-hexadecenoyl-[ACP] + malonyl-[ACP] + H(+) = 3-oxo-(11Z)-octadecenoyl-[ACP] + holo-[ACP] + CO2 [RHEA:55040]
Other members. Genes: C0Z20_31015 (A0A2N7WHK1), C0Z20_25030 (A0A2N7WVH8), C0Z20_23125 (A0A2N7WYM9), acpP (C0Z20_17315, A0A2N7X2D5)

Pathway: fatty acid biosynthesis (lipid metabolism) in Trinickia symbiotica.
